One subsystem of AGORA2 Lactobacillus gasseri ERR1204024, a genome-scale metabolic model of Lactobacillus gasseri ERR1204024, version 2.01: 7 reactions and 6 genes.
Reactions are grouped by the subsystem they have in other AGORA2 strains.

- L-aspartate + ATP → 4-Phospho-L-aspartate + ADP in the cytoplasm. aspartate kinase, irreversible, encoded by ERR1204024.contigs.RAST.CDS.1316.
- L-Aspartate 4-semialdehyde + Nicotinamide adenine dinucleotide phosphate + hydrogenphosphate ⇌ 4-Phospho-L-aspartate + proton + Nicotinamide adenine dinucleotide phosphate - reduced in the cytoplasm. aspartate-semialdehyde dehydrogenase (EC 1.2.1.11), encoded by ERR1204024.contigs.RAST.CDS.1317.
- L-serine + 5,6,7,8-Tetrahydrofolate ⇌ Glycine + Water + 5,10-Methylenetetrahydrofolate in the cytoplasm. Glycine Hydroxymethyltransferase, Reversible (EC 2.1.2.1), encoded by ERR1204024.contigs.RAST.CDS.1827.
- L-homoserine + Nicotinamide adenine dinucleotide ⇌ L-Aspartate 4-semialdehyde + proton + Nicotinamide adenine dinucleotide - reduced in the cytoplasm. homoserine dehydrogenase (NADH) (EC 1.1.1.3), encoded by ERR1204024.contigs.RAST.CDS.1319.
- L-homoserine + Nicotinamide adenine dinucleotide phosphate ⇌ L-Aspartate 4-semialdehyde + proton + Nicotinamide adenine dinucleotide phosphate - reduced in the cytoplasm. homoserine dehydrogenase (NADPH) (EC 1.1.1.3), encoded by ERR1204024.contigs.RAST.CDS.1319.
- ATP + L-homoserine → ADP + proton + O-phosphonato-L-homoserine(2-) in the cytoplasm. homoserine kinase (EC 2.7.1.39), encoded by ERR1204024.contigs.RAST.CDS.1320.
- Water + O-phosphonato-L-homoserine(2-) → hydrogenphosphate + L-threonine in the cytoplasm. Threonine Synthase (EC 4.2.3.1), encoded by ERR1204024.contigs.RAST.CDS.1318.

Genes: ERR1204024.contigs.RAST.CDS.1317, ERR1204024.contigs.RAST.CDS.1316, ERR1204024.contigs.RAST.CDS.1827, ERR1204024.contigs.RAST.CDS.1319, ERR1204024.contigs.RAST.CDS.1320, ERR1204024.contigs.RAST.CDS.1318

Subsystem: Glycine, serine, alanine, and threonine metabolism